Organism: Desulfosoma caldarium. Proteins placed by automatic annotation (unreviewed entries).

Sub-pathway: L-threonine from L-aspartate
Step 1 of 5: aspartate kinase (EC 2.7.2.4). Genes: EDC27_1984 (A0A3N1UWH7)
  L-aspartate + ATP = 4-phospho-L-aspartate + ADP [RHEA:23776]
Step 2 of 5: aspartate-semialdehyde dehydrogenase (EC 1.2.1.11). Genes: asd (EDC27_2046, A0A3N1UWP0)
  L-aspartate 4-semialdehyde + phosphate + NADP(+) = 4-phospho-L-aspartate + NADPH + H(+) [RHEA:24284]
Step 3 of 5: homoserine dehydrogenase (EC 1.1.1.3). Genes: EDC27_0829 (A0A3N1VIC1)
  L-homoserine + NADP(+) = L-aspartate 4-semialdehyde + NADPH + H(+) [RHEA:15761]
Step 5 of 5: threonine synthase (EC 4.2.3.1). Genes: EDC27_0249 (A0A3N1VJK2)
  O-phospho-L-homoserine + H2O = L-threonine + phosphate [RHEA:10840]

Pathway: L-threonine biosynthesis (amino-acid biosynthesis) in Desulfosoma caldarium.
